A KEGG organism pathway
Organism: Metabacillus elymi (Prokaryotes > Bacteria > Bacilli > Metabacillus)
Genes are placed on KEGG's reference pathway by orthology. The organism may not use every step.

## Reactions
di-trans,poly-cis-Undecaprenyl diphosphate => di-trans,poly-cis-Undecaprenyl phosphate. di-trans,poly-cis-Undecaprenyl diphosphate + H2O <=> di-trans,poly-cis-Undecaprenyl phosphate + Orthophosphate (R05627, EC 3.6.1.27). Catalysed by undecaprenyl-diphosphatase: HUW50_05465, HUW50_17975; undecaprenyl-diphosphatase: HUW50_20810.
UDP-N-acetyl-D-glucosamine + di-trans,poly-cis-Undecaprenyl phosphate => N-Acetyl-alpha-D-glucosaminyl-diphospho-ditrans,octacis-undecaprenol. UDP-N-acetyl-D-glucosamine + di-trans,poly-cis-Undecaprenyl phosphate <=> N-Acetyl-alpha-D-glucosaminyl-diphospho-ditrans,octacis-undecaprenol + UMP (R12859, EC 2.7.8.33). Catalysed by UDP-GlcNAc:undecaprenyl-phosphate/decaprenyl-phosphate GlcNAc-1-phosphate transferase: HUW50_06615.
UDP-N-acetyl-alpha-D-glucosamine => UDP-2-acetamido-4-dehydro-2,6-dideoxyglucose. UDP-N-acetyl-alpha-D-glucosamine <=> UDP-2-acetamido-4-dehydro-2,6-dideoxyglucose + H2O (R10266, EC 4.2.1.135). Catalysed by UDP-N-acetylglucosamine 4,6-dehydratase: HUW50_00745.
UDP-D-glucose + 1,2-Diacyl-sn-glycerol => beta-Glc-DAG. UDP-D-glucose + 1,2-Diacyl-sn-glycerol <=> UDP + beta-Glc-DAG (R12898, EC 2.4.1.315). Catalysed by processive 1,2-diacylglycerol beta-glucosyltransferase: HUW50_25825.
UDP-D-glucose + beta-Glc-DAG => Glc2-DAG. UDP-D-glucose + beta-Glc-DAG <=> UDP + Glc2-DAG (R12899, EC 2.4.1.315). Catalysed by processive 1,2-diacylglycerol beta-glucosyltransferase: HUW50_25825.
Phosphatidylglycerol + Glc2-DAG => GroP-Glc2DAG. Phosphatidylglycerol + Glc2-DAG <=> 1,2-Diacyl-sn-glycerol + GroP-Glc2DAG (R12900, EC 2.7.8.20). Catalysed by lipoteichoic acid synthase: HUW50_00870, HUW50_24805.
Phosphatidylglycerol + GroP-Glc2DAG => Polyglycerolphosphate lipoteichoic acid. n Phosphatidylglycerol + GroP-Glc2DAG <=> n 1,2-Diacyl-sn-glycerol + Polyglycerolphosphate lipoteichoic acid (R12901). Catalysed by lipoteichoic acid synthase: HUW50_00870, HUW50_24805.
Phosphatidylglycerol + GroP-Gal-Glc-DAG => Polyglycerolphosphate lipoteichoic acid. n Phosphatidylglycerol + GroP-Gal-Glc-DAG <=> n 1,2-Diacyl-sn-glycerol + Polyglycerolphosphate lipoteichoic acid (R12813). Catalysed by lipoteichoic acid synthase: HUW50_00870, HUW50_24805.

## Other genes on the map
HUW50_03325: LytR family transcriptional regulator [K01005; EC 2.7.8.-]
HUW50_04185: LCP family protein [K01005; EC 2.7.8.-]
HUW50_06610: LCP family protein [K01005; EC 2.7.8.-]
HUW50_06750: LytR family transcriptional regulator [K01005; EC 2.7.8.-]

This pathway is Teichoic acid biosynthesis - Metabacillus elymi.
KEGG pathway meku00552
Class: Metabolism > Glycan biosynthesis and metabolism
